EMBL GEMs Neisseria canis ATCC 14687: Alanine and Aspartate Metabolism
Organism: Neisseria canis ATCC 14687
8 reactions and 7 genes.
The model file names no subsystems; reactions are grouped by the subsystem or pathway that their identifiers have in BiGG, VMH, KEGG or MetaCyc, so a group may be only a fragment of its pathway.

1. Alanine racemase, EC 5.1.1.1
   L-Alanine ⇌ D-Alanine  (cytosol)
   Genes: WP_085416170.1

2. D-Amino acid dehydrogenase, EC 1.4.99.1
   D-Alanine + FAD + H2O → FADH2 + Ammonium + Pyruvate  (cytosol)
   Genes: WP_085415381.1

3. L-alanine transaminase, EC 2.6.1.2
   2-Oxoglutarate + L-Alanine ⇌ L-Glutamate + Pyruvate  (cytosol)
   Genes: WP_085416530.1

4. Aspartate transaminase, EC 2.6.1.1
   2-Oxoglutarate + L-Aspartate ⇌ L-Glutamate + Oxaloacetate  (cytosol)
   Genes: WP_085417011.1

5. E L-alanine-alpha-keto acid aminotransferase, EC 2.6.1.12
   L-Alanine + Oxaloacetate ⇌ L-Aspartate + Pyruvate  (cytosol)
   Genes: WP_085417321.1

6. Aspartate semialdehyde dehydrogenase  irreversible, EC 1.2.1.11
   4-Phospho-L-aspartate + H+ + NADPH → L-Aspartate 4-semialdehyde + NADP+ + Phosphate  (cytosol)
   Genes: WP_085416992.1

7. L-asparaginase, EC 3.5.1.38
   L-Asparagine + H2O → L-Aspartate + Ammonium  (cytosol)
   Genes: WP_085415595.1

8. L-asparaginase, EC 3.5.1.38
   L-Asparagine + H2O → L-Aspartate + Ammonium  (periplasm)
   Genes: WP_085415595.1

Genes: WP_085416170.1, WP_085416530.1, WP_085416992.1, WP_085415595.1, WP_085417011.1, WP_085417321.1, WP_085415381.1